# RNA processing > organelle machinery > ribonuclease activities > endoribonuclease (YbeY)

Organism: Musa acuminata
Source: MapMan bin assignment (PLAZA 5.0)

Genes assigned to this bin (2):
- Ma03_g32870
- Ma06_g16430

Identifier: 16.11.1.9
Parent bin: RNA processing > organelle machinery > ribonuclease activities
